Pentose phosphate pathway in Streptococcus mutans ERR2221174
Subsystem of AGORA2 Streptococcus mutans ERR2221174, a genome-scale metabolic model of Streptococcus mutans ERR2221174, version 2.01. It holds 13 reactions and 10 genes.

- alpha-D-Ribose 1-phosphate <-> alpha-D-Ribose 5-phosphate in the cytosol. Phosphopentomutase (EC 5.4.2.-, 5.4.2.2, 5.4.2.7), encoded by ERR2221174.contigs.RAST.CDS.1543.
- ATP + alpha-D-Ribose 5-phosphate <-> AMP + proton + 5-Phospho-alpha-D-ribose 1-diphosphate in the cytosol. Phosphoribosylpyrophosphate Synthetase (EC 2.7.6.1), encoded by ERR2221174.contigs.RAST.CDS.1712 or ERR2221174.contigs.RAST.CDS.746.
- alpha-D-Ribose 5-phosphate <-> D-ribulose 5-phosphate(2-) in the cytosol. Ribose-5-Phosphate Isomerase (EC 5.3.1.6), encoded by ERR2221174.contigs.RAST.CDS.1542.
- D-ribulose 5-phosphate(2-) <-> D-xylulose 5-phosphate(2-) in the cytosol. Ribulose 5-Phosphate 3-Epimerase (EC 5.1.3.1), encoded by ERR2221174.contigs.RAST.CDS.520.
- alpha-D-Ribose 5-phosphate + D-xylulose 5-phosphate(2-) <-> Glyceraldehyde 3-phosphate + Sedoheptulose 7-phosphate in the cytosol. Transketolase (EC 2.2.1.1), encoded by ERR2221174.contigs.RAST.CDS.681.
- 2-deoxy-D-ribose 5-phosphate(2-) <-> Acetaldehyde + Glyceraldehyde 3-phosphate in the cytosol. 2-Deoxy-D-ribose-5-phosphate acetaldehyde-lyase (EC 4.1.2.4), encoded by ERR2221174.contigs.RAST.CDS.1643.
- Glyceraldehyde 3-phosphate + Sedoheptulose 7-phosphate <-> D-Erythrose 4-phosphate + D-Fructose 6-phosphate in the cytosol. Transaldolase (EC 2.2.1.2), encoded by ERR2221174.contigs.RAST.CDS.1173.
- Sedoheptulose 1,7-bisphosphate <-> Dihydroxyacetone phosphate + D-Erythrose 4-phosphate in the cytosol. Sedoheptulose 1,7-bisphosphate D-glyceraldehyde-3-phosphate-lyase (EC 4.1.2.13), encoded by ERR2221174.contigs.RAST.CDS.813.
- D-Erythrose 4-phosphate + D-xylulose 5-phosphate(2-) <-> D-Fructose 6-phosphate + Glyceraldehyde 3-phosphate in the cytosol. Transketolase (EC 2.2.1.1), encoded by ERR2221174.contigs.RAST.CDS.681.
- ATP + Sedoheptulose 7-phosphate -> ADP + proton + Sedoheptulose 1,7-bisphosphate in the cytosol. ATPSedoheptulose 7-phosphate 1-phosphotransferase (EC 2.7.1.11), encoded by ERR2221174.contigs.RAST.CDS.1581.
- Nicotinamide adenine dinucleotide + xylitol <-> proton + Nicotinamide adenine dinucleotide - reduced + D-xylulose in the cytosol. Xylitol Dehydrogenase (D-Xyulose-Forming) (EC 1.1.1.9), no gene assigned.
- ATP + D-xylulose -> ADP + proton + D-xylulose 5-phosphate(2-) in the cytosol. Xylulokinase (EC 2.7.1.17), no gene assigned.
- 2-Deoxy-D-ribose 1-phosphate <-> 2-deoxy-D-ribose 5-phosphate(2-) in the cytosol. 2-Deoxy-D-Ribose 1-Phosphate 1, 5-Phosphomutase Ec:5.4.2.7, encoded by ERR2221174.contigs.RAST.CDS.1543.